RNA biosynthesis > RNA polymerase II-dependent transcription > transcription co-activation > MEDIATOR complex > tail module > component MED16
Panicum hallii, MapMan bin assignment (PLAZA 5.0)

Identifier: 15.3.4.4.3.6
Parent bin: RNA biosynthesis > RNA polymerase II-dependent transcription > transcription co-activation > MEDIATOR complex > tail module

Genes assigned to this bin (1):
- Pahal.9G201500
